Organism: Mucilaginibacter limnophilus. Proteins placed by automatic annotation (unreviewed entries).

Sub-pathway: IMP from 5-formamido-1-(5-phospho-D-ribosyl)imidazole-4-carboxamide
Step 1 of 1: IMP cyclohydrolase (EC 3.5.4.10); phosphoribosylaminoimidazolecarboxamide formyltransferase (EC 2.1.2.3). Genes: purH (EOD41_14485, A0A437MR90)
  IMP + H2O = 5-formamido-1-(5-phospho-D-ribosyl)imidazole-4-carboxamide [RHEA:18445]
  (6R)-10-formyltetrahydrofolate + 5-amino-1-(5-phospho-beta-D-ribosyl)imidazole-4-carboxamide = 5-formamido-1-(5-phospho-D-ribosyl)imidazole-4-carboxamide + (6S)-5,6,7,8-tetrahydrofolate [RHEA:22192]

Sub-pathway: N(1)-(5-phospho-D-ribosyl)glycinamide from 5-phospho-alpha-D-ribose 1-diphosphate
Step 2 of 2: phosphoribosylamine--glycine ligase (EC 6.3.4.13). Genes: purD (EOD41_05800, A0A3S2VNE5)
  5-phospho-beta-D-ribosylamine + glycine + ATP = N(1)-(5-phospho-beta-D-ribosyl)glycinamide + ADP + phosphate + H(+) [RHEA:17453]

Sub-pathway: N(2)-formyl-N(1)-(5-phospho-D-ribosyl)glycinamide from N(1)-(5-phospho-D-ribosyl)glycinamide (10-formyl THF route)
Step 1 of 1: phosphoribosylglycinamide formyltransferase 1 (EC 2.1.2.2). Genes: purN (EOD41_14500, A0A3S2UN69)
  N(1)-(5-phospho-beta-D-ribosyl)glycinamide + (6R)-10-formyltetrahydrofolate = N(2)-formyl-N(1)-(5-phospho-beta-D-ribosyl)glycinamide + (6S)-5,6,7,8-tetrahydrofolate + H(+) [RHEA:15053]

Sub-pathway: 5-amino-1-(5-phospho-D-ribosyl)imidazole from N(2)-formyl-N(1)-(5-phospho-D-ribosyl)glycinamide
Step 1 of 2: phosphoribosylformylglycinamidine synthase (EC 6.3.5.3). Genes: purS (EOD41_18465, A0A437MKG2), purL (EOD41_03225, A0A437MZ65)
  N(2)-formyl-N(1)-(5-phospho-beta-D-ribosyl)glycinamide + L-glutamine + ATP + H2O = 2-formamido-N(1)-(5-O-phospho-beta-D-ribosyl)acetamidine + L-glutamate + ADP + phosphate + H(+) [RHEA:17129]
Step 1 of 2: phosphoribosylformylglycinamidine synthase (EC 6.3.5.3); glutaminase (EC 3.5.1.2). Genes: purQ (EOD41_07965, A0A3S2VNY5)
  N(2)-formyl-N(1)-(5-phospho-beta-D-ribosyl)glycinamide + L-glutamine + ATP + H2O = 2-formamido-N(1)-(5-O-phospho-beta-D-ribosyl)acetamidine + L-glutamate + ADP + phosphate + H(+) [RHEA:17129]
  L-glutamine + H2O = L-glutamate + NH4(+) [RHEA:15889]
Step 2 of 2: phosphoribosylformylglycinamidine cyclo-ligase (EC 6.3.3.1). Genes: EOD41_03190 (A0A3S2VQN9)
  2-formamido-N(1)-(5-O-phospho-beta-D-ribosyl)acetamidine + ATP = 5-amino-1-(5-phospho-beta-D-ribosyl)imidazole + ADP + phosphate + H(+) [RHEA:23032]

Sub-pathway: 5-amino-1-(5-phospho-D-ribosyl)imidazole-4-carboxylate from 5-amino-1-(5-phospho-D-ribosyl)imidazole (N5-CAIR route)
Step 1 of 2: 5-(carboxyamino)imidazole ribonucleotide synthase (EC 6.3.4.18). Genes: purK (EOD41_09935, A0A3S2V862)
  5-amino-1-(5-phospho-beta-D-ribosyl)imidazole + hydrogencarbonate + ATP = 5-carboxyamino-1-(5-phospho-D-ribosyl)imidazole + ADP + phosphate + 2 H(+) [RHEA:19317]
Step 2 of 2: 5-(carboxyamino)imidazole ribonucleotide mutase (EC 5.4.99.18). Genes: purE (EOD41_09940, A0A3S2Y0Z5)
  5-carboxyamino-1-(5-phospho-D-ribosyl)imidazole + H(+) = 5-amino-1-(5-phospho-D-ribosyl)imidazole-4-carboxylate [RHEA:13193]

Sub-pathway: 5-amino-1-(5-phospho-D-ribosyl)imidazole-4-carboxamide from 5-amino-1-(5-phospho-D-ribosyl)imidazole-4-carboxylate
Step 1 of 2: phosphoribosylaminoimidazolesuccinocarboxamide synthase (EC 6.3.2.6). Genes: purC (EOD41_18955, A0A3S2V5V7)
  5-amino-1-(5-phospho-D-ribosyl)imidazole-4-carboxylate + L-aspartate + ATP = (2S)-2-[5-amino-1-(5-phospho-beta-D-ribosyl)imidazole-4-carboxamido]succinate + ADP + phosphate + 2 H(+) [RHEA:22628]
Step 2 of 2: adenylosuccinate lyase (EC 4.3.2.2). Genes: EOD41_11290 (A0A437MSX1)
  (2S)-2-[5-amino-1-(5-phospho-beta-D-ribosyl)imidazole-4-carboxamido]succinate = 5-amino-1-(5-phospho-beta-D-ribosyl)imidazole-4-carboxamide + fumarate [RHEA:23920]
  N(6)-(1,2-dicarboxyethyl)-AMP = fumarate + AMP [RHEA:16853]

Sub-pathway: formate from 10-formyl-5,6,7,8-tetrahydrofolate
Step 1 of 1: formyltetrahydrofolate deformylase (EC 3.5.1.10). Genes: purU (EOD41_06685, A0A437MVE5)
  (6R)-10-formyltetrahydrofolate + H2O = (6S)-5,6,7,8-tetrahydrofolate + formate + H(+) [RHEA:19833]

Pathway: IMP biosynthesis via de novo pathway (purine metabolism) in Mucilaginibacter limnophilus.
